Organism: Musa acuminata
Source: MapMan bin assignment (PLAZA 5.0)

Genes assigned to this bin (1):
- Ma11_g11350

MapMan bin: Cytoskeleton organisation > microfilament network > actin polymerisation > actin capping protein heterodimer > component beta
Identifier: 20.2.2.7.2
Parent bin: Cytoskeleton organisation > microfilament network > actin polymerisation > actin capping protein heterodimer
